Lipoprotein biosynthesis (diacylglyceryl transfer) in Thiorhodococcus drewsii AZ1

Class: Protein modification. Proteins placed by automatic annotation (unreviewed entries).

Member: phosphatidylglycerol--prolipoprotein diacylglyceryl transferase (EC 2.5.1.145). Genes: lgt (ThidrDRAFT_2651, G2E2Y8)
  L-cysteinyl-[prolipoprotein] + a 1,2-diacyl-sn-glycero-3-phospho-(1'-sn-glycerol) = an S-1,2-diacyl-sn-glyceryl-L-cysteinyl-[prolipoprotein] + sn-glycerol 1-phosphate + H(+) [RHEA:56712]
